Organism: Billgrantia tianxiuensis. Proteins placed by automatic annotation (unreviewed entries).

Sub-pathway: chorismate from D-erythrose 4-phosphate and phosphoenolpyruvate
Step 1 of 7: 3-deoxy-7-phosphoheptulonate synthase (EC 2.5.1.54). Genes: EKK97_08890 (A0A6I6SGS9), EKK97_03115 (A0A6I6SLP4)
  D-erythrose 4-phosphate + phosphoenolpyruvate + H2O = 7-phospho-2-dehydro-3-deoxy-D-arabino-heptonate + phosphate [RHEA:14717]
Step 3 of 7: 3-dehydroquinate dehydratase (EC 4.2.1.10). Genes: aroQ (EKK97_10015, A0A6I6SKP8), aroQ (EKK97_21565, A0A6I6SW86)
  3-dehydroquinate = 3-dehydroshikimate + H2O [RHEA:21096]
Step 4 of 7: shikimate dehydrogenase (NADP(+)) (EC 1.1.1.25). Genes: aroE (EKK97_10020, A0A6I6SK18), aroE (EKK97_19910, A0A6I6SRW6)
  shikimate + NADP(+) = 3-dehydroshikimate + NADPH + H(+) [RHEA:17737]
Step 5 of 7: shikimate kinase (EC 2.7.1.71). Genes: aroK (EKK97_03250, A0A6I6SKB6)
  shikimate + ATP = 3-phosphoshikimate + ADP + H(+) [RHEA:13121]
Step 6 of 7: 3-phosphoshikimate 1-carboxyvinyltransferase (EC 2.5.1.19). Genes: aroA (EKK97_13000, A0A6I6SPC4)
  3-phosphoshikimate + phosphoenolpyruvate = 5-O-(1-carboxyvinyl)-3-phosphoshikimate + phosphate [RHEA:21256]

Pathway: chorismate biosynthesis (metabolic intermediate biosynthesis) in Billgrantia tianxiuensis.
